# Sulfur relay system - Citrobacter werkmanii
KEGG pathway cwe04122
Organism: Citrobacter werkmanii (Prokaryotes > Bacteria > Enterobacteria > Citrobacter)
Projected from a reference pathway through KEGG orthologs, so not all of it need apply to this organism.
Class: Genetic Information Processing > Folding, sorting and degradation

Ubiquitin and ubiquitin-like proteins (Ubls) are signalling messengers that control many cellular functions, such as cell proliferation, apoptosis, and DNA repair. It is suggested that Ub-protein modification evolved from prokaryotic sulfurtransfer systems. Molybdenum cofactor (Moco) and thiamin are sulfur-containing cofactors whose biosynthesis includes a key sulfur transfer step that uses unique sulfur carrier proteins, MoaD and ThiS. Ubiquitin, MoaD, and ThiS are all structurally related proteins whose C-termini are activated through adenylation by homologous E1-like enzymes. s2T biosynthesis may share similar chemistry with Moco and thiamin synthesis. In Saccharomyces cerevisiae, Urm1 and Uba4 function as part of a ubl protein conjugation system, though they have sequence homology to bacterial sulfur-transfer enzymes and the ability to function in sulfur transfer.

## Interactions and regulation (reference wiring, genes placed by orthology)
  Key: -> activation, -| inhibition, => induced expression, =| repressed expression, --- binding, -+- dissociation, ..> indirect effect, -/- lost interaction, ... state change.
  CO701_05250 [iscS] -> CO701_05295 [TST]
  CO701_05250 [iscS] -> CO701_23425 [tusA]
  CO701_23425 [tusA] -> CO701_24010 [tusD]
  CO701_24010 [tusD] -> CO701_24015 [tusC]; CO701_14030 [tusE]
  CO701_14030 [tusE] -> mnmA (binding/association)
  moaD --- moeB
  moaD -> CO701_14850 [MOCS2B]
  CO701_11805 [ynjE] is linked to CO701_05250 [iscS] (relation type not given)
  CO701_05250 [iscS] -> moeB
  CO701_24020 [tusB] -> CO701_24015 [tusC]
  CO701_05250 [iscS] -> CO701_16635 [thiI]
  CO701_16635 [thiI] --- CO701_20725 [thiF]
  CO701_20730 [thiS] -> CO701_20725 [thiF]

## Genes
  CO701_05250: IscS subfamily cysteine desulfurase [K04487; EC 2.8.1.7]
  CO701_05295: 3-mercaptopyruvate sulfurtransferase [K01011; EC 2.8.1.1, 2.8.1.2]
  CO701_23425: sulfurtransferase TusA [K04085; EC 2.8.1.-]
  CO701_24020: sulfurtransferase complex subunit TusB [K07237]
  CO701_24015: sulfurtransferase complex subunit TusC [K07236]
  CO701_24010: sulfurtransferase complex subunit TusD [K07235; EC 2.8.1.-]
  CO701_14030: sulfurtransferase TusE [K11179; EC 2.8.1.-]
  mnmA (CO701_12510): tRNA 2-thiouridine(34) synthase MnmA [K00566; EC 2.8.1.13]
  CO701_14850: molybdopterin synthase catalytic subunit MoaE [K03635; EC 2.8.1.12]
  CO701_14870: GTP 3',8-cyclase MoaA [K03639; EC 4.1.99.22]
  moaD (CO701_14855): molybdopterin synthase sulfur carrier subunit [K03636]
  CO701_11805: sulfurtransferase [K21028; EC 2.8.1.11]
  moeB (CO701_14640): molybdopterin-synthase adenylyltransferase MoeB [K21029; EC 2.7.7.80]
  moaC (CO701_14860): cyclic pyranopterin monophosphate synthase MoaC [K03637; EC 4.6.1.17]
  CO701_18360: molybdopterin adenylyltransferase [K03831; EC 2.7.7.75]
  moaB (CO701_14865): molybdenum cofactor biosynthesis protein B [K03638; EC 2.7.7.75]
  CO701_16635: tRNA 4-thiouridine(8) synthase ThiI [K03151; EC 2.8.1.4]
  CO701_20730: sulfur carrier protein ThiS [K03154]
  CO701_20725: molybdopterin biosynthesis protein MoeB [K03148; EC 2.7.7.73]
